# Protein biosynthesis > ribosome biogenesis > large ribosomal subunit (LSU) > LSU processome > pre-60S ribosomal subunit nuclear assembly > PES-BOP1-WDR12 (PeBoW) complex > component BOP1

Organism: Punica granatum
Source: MapMan bin assignment (PLAZA 5.0)

Genes assigned to this bin (1):
- PGR042G0619

Identifier: 17.1.2.2.1.10.2
Parent bin: Protein biosynthesis > ribosome biogenesis > large ribosomal subunit (LSU) > LSU processome > pre-60S ribosomal subunit nuclear assembly > PES-BOP1-WDR12 (PeBoW) complex
